Organism: Lonicera japonica
Source: MapMan bin assignment (PLAZA 5.0)

Genes assigned to this bin (13):
Lj1P1184T53, Lj2C309T2, Lj1C853T19, Lj8A134T76, Lj2C309T0, Lj2C309T9, Lj1C1184G5, Lj1A1184T81, Lj1C792T4, Lj8A160T68, Lj1C1186T12, Lj1P1178T45, Lj2C309T8

MapMan bin: Photosynthesis > photophosphorylation > photosystem II > LHC-II complex > component LHCb1/2/3
Identifier: 1.1.1.1.1
Parent bin: Photosynthesis > photophosphorylation > photosystem II > LHC-II complex
